# Cell wall organisation > cellulose > cellulose synthase complex (CSC) > CSC trafficking

Organism: Digitaria exilis
Source: MapMan bin assignment (PLAZA 5.0)

Cell wall organisation > cellulose > cellulose synthase complex (CSC) > CSC trafficking > regulatory protein (SHOU4) (2):
- Dexi6A01G0008510
- Dexi7B01G0018830

Cell wall organisation > cellulose > cellulose synthase complex (CSC) > CSC trafficking > regulatory protein (PATROL1) (2):
Dexi2B01G0022100, Dexi2A01G0023470

Identifier: 21.1.1.3
Parent bin: Cell wall organisation > cellulose > cellulose synthase complex (CSC)
Child terms with annotated genes: Cell wall organisation > cellulose > cellulose synthase complex (CSC) > CSC trafficking > regulatory protein (SHOU4) (2); Cell wall organisation > cellulose > cellulose synthase complex (CSC) > CSC trafficking > regulatory protein (PATROL1) (2)
